Homologous recombination - Entomomonas moraniae
KEGG pathway emo03440
Organism: Entomomonas moraniae (Prokaryotes > Bacteria > other Gammaproteobacteria > Entomomonas)
Genes are placed on KEGG's reference pathway by orthology. The organism may not use every step.
Class: Genetic Information Processing > Replication and repair

Homologous recombination (HR) is essential for the accurate repair of DNA double-strand breaks (DSBs), potentially lethal lesions. HR takes place in the late S-G2 phase of the cell cycle and involves the generation of a single-stranded region of DNA, followed by strand invasion, formation of a Holliday junction, DNA synthesis using the intact strand as a template, branch migration and resolution. It is investigated that RecA/Rad51 family proteins play a central role. The breast cancer susceptibility protein Brca2 and the RecQ helicase BLM (Bloom syndrome mutated) are tumor suppressors that maintain genome integrity, at least in part, through HR.

Genes:
- recJ (DM558_04015): single-stranded-DNA-specific exonuclease RecJ [K07462; EC 3.1.-.-]
- ssb (DM558_03885): single-stranded DNA-binding protein [K03111]
- ssb (DM558_04350): single-stranded DNA-binding protein [K03111]
- ssb (DM558_06430): single-stranded DNA-binding protein [K03111]
- DM558_07785: single-stranded DNA-binding protein [K03111]
- ssb (DM558_10720): single-stranded DNA-binding protein [K03111]
- recF (DM558_12450): DNA replication/repair protein RecF [K03629]
- recO (DM558_08990): DNA repair protein RecO [K03584]
- recR (DM558_09595): recombination protein RecR [K06187]
- recA (DM558_14965): recombinase RecA [K03553]
- DM558_12795: DNA polymerase I [K02335; EC 2.7.7.7]
- ruvA (DM558_14465): Holliday junction branch migration protein RuvA [K03550]
- ruvB (DM558_14470): Holliday junction branch migration DNA helicase RuvB [K03551; EC 5.6.2.4]
- ruvC (DM558_14460): crossover junction endodeoxyribonuclease RuvC [K01159; EC 3.1.21.10]
- recG (DM558_15515): ATP-dependent DNA helicase RecG [K03655; EC 5.6.2.4]
- recB (DM558_14410): exodeoxyribonuclease V subunit beta [K03582; EC 3.1.11.5]
- recC (DM558_11610): exodeoxyribonuclease V subunit gamma [K03583; EC 3.1.11.5]
- recD (DM558_14405): exodeoxyribonuclease V subunit alpha [K03581; EC 3.1.11.5]
- DM558_14215: DNA polymerase III subunit alpha [K02337; EC 2.7.7.7]
- DM558_12455: DNA polymerase III subunit beta [K02338; EC 2.7.7.7]
- DM558_09605: DNA polymerase III subunit gamma/tau [K02343; EC 2.7.7.7]
- DM558_09000: DNA polymerase III subunit delta [K02340; EC 2.7.7.7]
- DM558_06930: DNA polymerase III subunit delta' [K02341; EC 2.7.7.7]
- DM558_13735: DNA polymerase III subunit epsilon [K02342; EC 2.7.7.7]
- DM558_00110: DNA polymerase III subunit chi [K02339; EC 2.7.7.7]
- DM558_00040: primosomal protein N' [K04066; EC 5.6.2.4]
